A KEGG organism pathway
Organism: Streptomyces lunaelactis (Prokaryotes > Bacteria > Actinomycetota > Streptomyces)
Genes are placed on KEGG's reference pathway by orthology. The organism may not use every step.

[Reactions]
  2-Oxo-3-hydroxy-4-phosphobutanoate <=> O-Phospho-4-hydroxy-L-threonine. O-Phospho-4-hydroxy-L-threonine + 2-Oxoglutarate <=> 2-Oxo-3-hydroxy-4-phosphobutanoate + L-Glutamate (R05085, EC 2.6.1.52). Catalysed by phosphoserine aminotransferase: SLUN_17555.
  Pyridoxine phosphate => Pyridoxal phosphate. Pyridoxine phosphate + Oxygen <=> Hydrogen peroxide + Pyridoxal phosphate (R00278, EC 1.4.3.5). Catalysed by pyridoxamine 5'-phosphate oxidase: SLUN_17185, pdxH (SLUN_17425).
  D-Ribose 5-phosphate + D-Glyceraldehyde 3-phosphate + L-Glutamine => Pyridoxal phosphate. D-Ribose 5-phosphate + D-Glyceraldehyde 3-phosphate + L-Glutamine <=> Pyridoxal phosphate + L-Glutamate + 3 H2O + Orthophosphate (R10089, EC 4.3.3.6). Catalysed by pyridoxal 5'-phosphate synthase pdxS subunit: SLUN_06900; pyridoxal 5'-phosphate synthase pdxT subunit: pdxT (SLUN_06895).
  O-Phospho-4-hydroxy-L-threonine => 4-Hydroxy-L-threonine. O-Phospho-4-hydroxy-L-threonine + H2O <=> 4-Hydroxy-L-threonine + Orthophosphate (R05086, EC 4.2.3.1). Catalysed by threonine synthase: SLUN_17920, SLUN_25830, SLUN_27040.
  Pyridoxine <=> Pyridoxal. Pyridoxine + NADP+ <=> Pyridoxal + NADPH + H+ (R01708, EC 1.1.1.65). Catalysed by pyridoxine 4-dehydrogenase: SLUN_02395, SLUN_37520.
  Pyridoxine <=> Pyridoxal. Pyridoxine + Oxygen <=> Pyridoxal + Hydrogen peroxide (R01711, EC 1.4.3.5). Catalysed by pyridoxamine 5'-phosphate oxidase: SLUN_17185, pdxH.
  Pyridoxamine phosphate => Pyridoxal phosphate. Pyridoxamine phosphate + H2O + Oxygen <=> Pyridoxal phosphate + Ammonia + Hydrogen peroxide (R00277, EC 1.4.3.5). Catalysed by pyridoxamine 5'-phosphate oxidase: SLUN_17185, pdxH.
  Pyridoxamine <=> Pyridoxal. Pyridoxamine + H2O + Oxygen <=> Pyridoxal + Ammonia + Hydrogen peroxide (R01710, EC 1.4.3.5). Catalysed by pyridoxamine 5'-phosphate oxidase: SLUN_17185, pdxH.

This pathway is Vitamin B6 metabolism - Streptomyces lunaelactis.
KEGG pathway slk00750
Class: Metabolism > Metabolism of cofactors and vitamins

[Modules complete in this genome]
  Pyridoxal phosphate biosynthesis, R5P + glyceraldehyde-3P + glutamine => pyridoxal-P (M00916)
